Menaquinone biosynthesis in Paenirhodobacter hankyongi

Class: Quinol/quinone metabolism. Proteins placed by automatic annotation (unreviewed entries).

Sub-pathway: menaquinol from 1,4-dihydroxy-2-naphthoate
Step 2 of 2: demethylmenaquinone methyltransferase (EC 2.1.1.163); 2-methoxy-6-polyprenyl-1,4-benzoquinol methylase (EC 2.1.1.201). Genes: ubiE (DYS74_12640, A0A421BMJ4)
  a 2-demethylmenaquinol + S-adenosyl-L-methionine = a menaquinol + S-adenosyl-L-homocysteine + H(+) [RHEA:42640]
  a 2-methoxy-6-(all-trans-polyprenyl)benzene-1,4-diol + S-adenosyl-L-methionine = a 5-methoxy-2-methyl-3-(all-trans-polyprenyl)benzene-1,4-diol + S-adenosyl-L-homocysteine + H(+) [RHEA:28286]

Not placed at a step:
Member: 1,4-dihydroxy-2-naphthoyl-CoA synthase (EC 4.1.3.36). Genes: badI (DYS74_17825, A0A421BJA1)
  2-succinylbenzoyl-CoA + H(+) = 1,4-dihydroxy-2-naphthoyl-CoA + H2O [RHEA:26562]
